AMP biosynthesis via salvage pathway in Streptomyces yokosukanensis

Class: Purine metabolism. Proteins placed by automatic annotation (unreviewed entries).

Sub-pathway: AMP from ADP
Step 1 of 1: adenylate kinase (EC 2.7.4.3). Genes: adk (AQI95_07765, A0A101PCE0)
  AMP + ATP = 2 ADP [RHEA:12973]

Sub-pathway: AMP from adenine
Step 1 of 1: adenine phosphoribosyltransferase (EC 2.4.2.7). Genes: apt (AQI95_28395, A0A101NZ83)
  AMP + diphosphate = 5-phospho-alpha-D-ribose 1-diphosphate + adenine [RHEA:16609]
